# Klebsiella michiganensis K5-3

Carbohydrate-active enzymes of this genome, by CAZy family (locus or protein name [GenBank protein]).
Taxonomy ID: 1134687
Lineage: cellular organisms; Bacteria; Pseudomonadati; Pseudomonadota; Gammaproteobacteria; Enterobacterales; Enterobacteriaceae; Klebsiella
Glycoside Hydrolases (GH) in 97 proteins; GlycosylTransferases (GT) in 52 proteins; Polysaccharide Lyases (PL) in 7 proteins; Carbohydrate Esterases (CE) in 6 proteins; Auxiliary Activitys (AA) in 1 proteins; Carbohydrate-Binding Modules (CBM) in 19 proteins

GH1
  N6B35_14665 [UYB54603.1]
  N6B35_15685 [UYB54798.1]
  N6B35_15595 [UYB54780.1]
  N6B35_17130 [UYB55054.1]
  N6B35_22130 [UYB55953.1]
  N6B35_02290 [UYB57504.1]
  N6B35_00485 [UYB57174.1]
  N6B35_14040 (BglA) [UYB59662.1]
  N6B35_18545 (AscB) [UYB55309.1]
GH2
  N6B35_22660 [UYB56051.1]
  N6B35_12950 (EbgA) [UYB59461.1]
GH3
  N6B35_26625 (NagZ) [UYB56788.1]
  N6B35_25675 [UYB56609.1]
  N6B35_18585 (BglX) [UYB55317.1]
  N6B35_20585 [UYB55677.1]
GH4
  N6B35_10155 [UYB58942.1]
  N6B35_09780 [UYB58875.1]
  N6B35_19355 [UYB55460.1]
  N6B35_06560 [UYB58283.1]
  N6B35_25830 [UYB56637.1]
  N6B35_25465 [UYB56570.1]
  N6B35_27510 [UYB56948.1]
  N6B35_28495 [UYB60132.1]
GH5+CBM35
  N6B35_15590 [UYB59825.1]
GH8
  N6B35_10820 [UYB59067.1]
  N6B35_10880 (BcsZ) [UYB59078.1]
GH13
  N6B35_06550 (TreC) [UYB58281.1]
  N6B35_19665 (AmyA) [UYB55507.1]
  N6B35_23700 (TreY) [UYB56245.1]
  N6B35_21850 [UYB55902.1]
  N6B35_10600 [UYB59026.1]
  N6B35_21880 [UYB55908.1]
GH18
  N6B35_26040 [UYB56679.1]
GH18+CBM5
  N6B35_01775 [UYB57403.1]
GH19
  N6B35_16640 [UYB54962.1]
GH19+CBM73
  N6B35_04325 [UYB57867.1]
GH23
  N6B35_16815 (MltF) [UYB54994.1]
  N6B35_20565 (EmtA) [UYB55673.1]
  N6B35_07475 [UYB58458.1]
  N6B35_13660 (MltC) [UYB59805.1]
  N6B35_05510 (SltY) [UYB58091.1]
GH23+CBM50+CBM50
  N6B35_04185 (MltD) [UYB57847.1]
GH24
  N6B35_19960 [UYB55561.1]
  N6B35_26240 [UYB56715.1]
  N6B35_10945 [UYB59091.1]
GH28
  N6B35_17110 [UYB55050.1]
  N6B35_02385 [UYB57522.1]
GH31
  N6B35_10105 (YicI) [UYB58932.1]
  N6B35_00460 [UYB57169.1]
GH32
  N6B35_14575 [UYB54589.1]
  N6B35_02265 [UYB57499.1]
  N6B35_02040 [UYB57456.1]
  N6B35_09065 [UYB58737.1]
GH33
  N6B35_22815 [UYB56081.1]
GH36
  N6B35_09160 [UYB58756.1]
  N6B35_12635 [UYB59404.1]
GH37
  N6B35_20570 [UYB55674.1]
  N6B35_10955 [UYB59093.1]
GH39
  N6B35_18990 [UYB55391.1]
GH42
  N6B35_02895 [UYB57613.1]
  N6B35_06750 [UYB58319.1]
GH43
  N6B35_04830 [UYB57961.1]
GH43+CBM91
  N6B35_13535 [UYB59569.1]
  N6B35_25285 [UYB56537.1]
  N6B35_12835 [UYB59440.1]
GH53
  N6B35_02900 [UYB57614.1]
GH63
  N6B35_12925 (YgjK) [UYB59456.1]
GH77
  N6B35_11470 (MalQ) [UYB59190.1]
GH78
  N6B35_24180 [UYB56335.1]
GH88
  N6B35_27615 [UYB56968.1]
GH91
  N6B35_09060 [UYB58736.1]
GH102
  N6B35_15015 (MltA) [UYB54670.1]
GH103
  N6B35_15765 (MltB) [UYB54814.1]
GH104
  N6B35_13125 [UYB59494.1]
GH105
  N6B35_17100 [UYB55049.1]
  N6B35_20070 [UYB55579.1]
GH108
  N6B35_08850 [UYB58696.1]
  N6B35_25070 [UYB56496.1]
  N6B35_00235 [UYB57128.1]
  N6B35_05370 [UYB58065.1]
GH172
  N6B35_02045 [UYB57457.1]
GH186
  N6B35_26845 (MdoG) [UYB56828.1]
  N6B35_24490 [UYB56391.1]
GHnc
  N6B35_19910 [UYB55551.1]
  N6B35_21565 [UYB55851.1]
  N6B35_10605 [UYB59027.1]
  N6B35_25525 [UYB56581.1]
  N6B35_29735 [UYB60083.1]
  N6B35_26675 (YceG) [UYB56797.1]
GT2
  N6B35_10410 [UYB58991.1]
  N6B35_28825 [UYB60190.1]
  N6B35_10800 (BcsA) [UYB59064.1]
  N6B35_10865 (BcsA) [UYB59075.1]
  N6B35_19070 [UYB55406.1]
  N6B35_26840 (MdoH) [UYB56827.1]
  N6B35_04035 [UYB57819.1]
  N6B35_10330 [UYB58976.1]
  N6B35_19080 [UYB55408.1]
  N6B35_10340 [UYB58978.1]
  N6B35_19585 [UYB55492.1]
  N6B35_19000 [UYB55393.1]
  N6B35_11170 (ArnC) [UYB59132.1]
GT4
  N6B35_27690 [UYB56981.1]
  N6B35_04040 [UYB57820.1]
  N6B35_18980 [UYB55390.1]
  N6B35_18975 [UYB55389.1]
  N6B35_18995 [UYB55392.1]
  N6B35_10345 [UYB58979.1]
  N6B35_04045 [UYB57821.1]
  N6B35_19075 [UYB55407.1]
  N6B35_10350 [UYB58980.1]
GT4+GT2
  N6B35_07200 [UYB58403.1]
GT5
  N6B35_11430 (GlgA) [UYB59182.1]
GT9
  N6B35_10385 (RfaC) [UYB58986.1]
  N6B35_26090 [UYB56689.1]
  N6B35_10355 (RfaQ) [UYB58981.1]
  N6B35_10365 [UYB58983.1]
  N6B35_10390 (RfaF) [UYB58987.1]
GT19
  N6B35_04350 (LpxB) [UYB57871.1]
GT20
  N6B35_20050 (OtsA) [UYB55575.1]
GT26
  N6B35_08395 (RffM) [UYB58617.1]
GT28
  N6B35_04930 (MurG) [UYB57981.1]
GT30
  N6B35_10335 (WaaA) [UYB58977.1]
GT35
  N6B35_11435 (GlgP) [UYB59183.1]
  N6B35_11465 (MalP) [UYB59189.1]
GT51
  N6B35_16980 (PbpC) [UYB55026.1]
  N6B35_04515 (MrcB) [UYB57902.1]
  N6B35_11505 (MrcA) [UYB59197.1]
  N6B35_12305 (MtgA) [UYB59342.1]
GT56
  N6B35_08405 [UYB58619.1]
GT73
  N6B35_10380 [UYB58985.1]
GT83
  N6B35_11185 (ArnT) [UYB59135.1]
GT84+GH189+GH94
  N6B35_03790 [UYB57778.1]
GT111+GT8
  N6B35_19060 [UYB55404.1]
GT119
  N6B35_04935 (FtsW) [UYB57982.1]
  N6B35_01480 (MrdB) [UYB57350.1]
GT120
  N6B35_08400 (WzyE) [UYB58618.1]
GT121
  N6B35_10375 [UYB58984.1]
  N6B35_17025 [UYB55035.1]
PL2
  N6B35_27170 [UYB56890.1]
PL9
  N6B35_09515 [UYB58823.1]
PL17
  N6B35_20425 [UYB55650.1]
PL22
  N6B35_14545 [UYB54584.1]
  N6B35_14585 [UYB59818.1]
PL38
  N6B35_20455 [UYB59876.1]
  N6B35_20430 [UYB55651.1]
CE4
  N6B35_27230 (PuuE) [UYB56900.1]
CE8
  N6B35_24350 [UYB56365.1]
  N6B35_00780 [UYB57230.1]
CE9
  N6B35_01315 (NagA) [UYB57325.1]
  N6B35_12650 (NagA) [UYB59407.1]
CE11
  N6B35_04900 (LpxC) [UYB57975.1]
AA10+CBM73
  N6B35_06525 (GbpA) [UYB58276.1]
CBM34+GH13
  N6B35_03350 (MalZ) [UYB59719.1]
CBM41+CBM48+GH13
  N6B35_04535 (PulA) [UYB57906.1]
CBM48+GH13
  N6B35_11420 (GlgX) [UYB59180.1]
  N6B35_23705 (TreZ) [UYB56246.1]
  N6B35_23695 (GlgX) [UYB56244.1]
  N6B35_11415 (GlgB) [UYB59179.1]
CBM50
  N6B35_14150 (ActS) [UYB59683.1]
  N6B35_23525 (LysM) [UYB56215.1]
  N6B35_20160 (MepM) [UYB55597.1]
  N6B35_15305 (NlpD) [UYB59822.1]